Regulon: ORUFI02G06290 targets
Species: Oryza rufipogon
Database: PlantRegMap
Method: promoter scan with the factor's binding motif, no further support

Genes with the motif in their promoter (1143):
EPlORUG00000000033, EPlORUG00000000060, EPlORUG00000000065, EPlORUG00000000072, EPlORUG00000000075, EPlORUG00000000083, EPlORUG00000000092, EPlORUG00000000094, EPlORUG00000000104, EPlORUG00000000374, EPlORUG00000000466, EPlORUG00000000486, EPlORUG00000000601, EPlORUG00000000602, EPlORUG00000000677, EPlORUG00000000712, EPlORUG00000000739, EPlORUG00000000823, EPlORUG00000000837, EPlORUG00000000902, EPlORUG00000000935, EPlORUG00000000949, EPlORUG00000001013, EPlORUG00000001042, EPlORUG00000001094,
EPlORUG00000001244, EPlORUG00000001247, EPlORUG00000001271, EPlORUG00000001276, EPlORUG00000001288, EPlORUG00000001369, EPlORUG00000001378, EPlORUG00000001395, EPlORUG00000001435, EPlORUG00000001483, EPlORUG00000001495, EPlORUG00000001555, EPlORUG00000001566, EPlORUG00000001609, EPlORUG00000001662, EPlORUG00000001777, EPlORUG00000001807, EPlORUG00000001886, EPlORUG00000001919, EPlORUG00000002356, EPlORUG00000002390, EPlORUG00000002512, EPlORUG00000002538, EPlORUG00000002575, EPlORUG00000002584,
EPlORUG00000002599, EPlORUG00000002641, EPlORUG00000002670, EPlORUG00000002734, EPlORUG00000002746, EPlORUG00000002752, EPlORUG00000002782, EPlORUG00000002808, EPlORUG00000002850, EPlORUG00000002861, EPlORUG00000002878, EPlORUG00000002883, EPlORUG00000002915, EPlORUG00000002953, EPlORUG00000002967, EPlORUG00000002968, EPlORUG00000003003, EPlORUG00000003008, EPlORUG00000003071, EPlORUG00000003080, EPlORUG00000003108, EPlORUG00000003112, EPlORUG00000003139, EPlORUG00000003150, EPlORUG00000003155,
EPlORUG00000003167, EPlORUG00000003181, EPlORUG00000003184, EPlORUG00000003192, EPlORUG00000003205, ORUFI01G00050, ORUFI01G00080, ORUFI01G01140, ORUFI01G01210, ORUFI01G01880, ORUFI01G02530, ORUFI01G03190, ORUFI01G03680, ORUFI01G04110, ORUFI01G04310, ORUFI01G04520, ORUFI01G05560, ORUFI01G05670, ORUFI01G05750, ORUFI01G06040, ORUFI01G06890, ORUFI01G07830, ORUFI01G07960, ORUFI01G08720, ORUFI01G08800,
ORUFI01G09160, ORUFI01G09170, ORUFI01G09410, ORUFI01G09780, ORUFI01G10200, ORUFI01G10340, ORUFI01G10440, ORUFI01G10550, ORUFI01G10950, ORUFI01G10970, ORUFI01G11020, ORUFI01G11130, ORUFI01G11340, ORUFI01G11840, ORUFI01G11910, ORUFI01G12700, ORUFI01G12890, ORUFI01G13940, ORUFI01G14040, ORUFI01G14080, ORUFI01G14390, ORUFI01G14480, ORUFI01G14670, ORUFI01G14800, ORUFI01G15250,
ORUFI01G15310, ORUFI01G15340, ORUFI01G15920, ORUFI01G16220, ORUFI01G16510, ORUFI01G17310, ORUFI01G17490, ORUFI01G18320, ORUFI01G18370, ORUFI01G18850, ORUFI01G19050, ORUFI01G19190, ORUFI01G19220, ORUFI01G19740, ORUFI01G19810, ORUFI01G20140, ORUFI01G20830, ORUFI01G21060, ORUFI01G21440, ORUFI01G21830, ORUFI01G22570, ORUFI01G23300, ORUFI01G23570, ORUFI01G23590, ORUFI01G23740,
ORUFI01G23940, ORUFI01G24160, ORUFI01G24170, ORUFI01G24320, ORUFI01G24550, ORUFI01G24610, ORUFI01G24640, ORUFI01G24890, ORUFI01G25280, ORUFI01G25290, ORUFI01G25640, ORUFI01G25810, ORUFI01G26110, ORUFI01G26270, ORUFI01G27260, ORUFI01G27370, ORUFI01G27410, ORUFI01G28880, ORUFI01G29160, ORUFI01G30010, ORUFI01G30330, ORUFI01G31300, ORUFI01G32260, ORUFI01G32310, ORUFI01G33060,
ORUFI01G33420, ORUFI01G34190, ORUFI01G34790, ORUFI01G35710, ORUFI01G36850, ORUFI01G37480, ORUFI01G37750, ORUFI01G37810, ORUFI01G37840, ORUFI01G37940, ORUFI01G38060, ORUFI01G38110, ORUFI01G38380, ORUFI01G38570, ORUFI01G38880, ORUFI01G39190, ORUFI01G40280, ORUFI01G41120, ORUFI01G41580, ORUFI01G41980, ORUFI01G42360, ORUFI01G43050, ORUFI01G43080, ORUFI01G43140, ORUFI01G43640,
ORUFI01G44920, ORUFI01G45260, ORUFI01G45740, ORUFI01G45890, ORUFI01G46030, ORUFI01G46090, ORUFI01G46640, ORUFI01G47460, ORUFI01G47610, ORUFI01G47740, ORUFI01G48040, ORUFI01G48200, ORUFI01G48310, ORUFI01G49030, ORUFI01G49220, ORUFI02G00540, ORUFI02G00590, ORUFI02G00670, ORUFI02G00850, ORUFI02G01690, ORUFI02G02280, ORUFI02G03030, ORUFI02G03110, ORUFI02G03240, ORUFI02G04140,
ORUFI02G04390, ORUFI02G04590, ORUFI02G04850, ORUFI02G05150, ORUFI02G05200, ORUFI02G05330, ORUFI02G05870, ORUFI02G06260, ORUFI02G06580, ORUFI02G06590, ORUFI02G07580, ORUFI02G07890, ORUFI02G08050, ORUFI02G08370, ORUFI02G09180, ORUFI02G09190, ORUFI02G09350, ORUFI02G09480, ORUFI02G09700, ORUFI02G11280, ORUFI02G11340, ORUFI02G11500, ORUFI02G11780, ORUFI02G11810, ORUFI02G11960,
ORUFI02G12360, ORUFI02G12500, ORUFI02G12810, ORUFI02G13380, ORUFI02G13890, ORUFI02G14000, ORUFI02G14030, ORUFI02G14080, ORUFI02G15330, ORUFI02G16250, ORUFI02G16450, ORUFI02G17030, ORUFI02G17330, ORUFI02G17480, ORUFI02G18470, ORUFI02G18890, ORUFI02G19450, ORUFI02G19910, ORUFI02G20530, ORUFI02G21430, ORUFI02G21800, ORUFI02G22360, ORUFI02G22640, ORUFI02G22850, ORUFI02G23000,
ORUFI02G23220, ORUFI02G23330, ORUFI02G23340, ORUFI02G23420, ORUFI02G23440, ORUFI02G23700, ORUFI02G24190, ORUFI02G24430, ORUFI02G24460, ORUFI02G24960, ORUFI02G25250, ORUFI02G26630, ORUFI02G27320, ORUFI02G28160, ORUFI02G28410, ORUFI02G29150, ORUFI02G29640, ORUFI02G29750, ORUFI02G29980, ORUFI02G30050, ORUFI02G30540, ORUFI02G31060, ORUFI02G31740, ORUFI02G32120, ORUFI02G33270,
ORUFI02G33480, ORUFI02G34060, ORUFI02G34100, ORUFI02G34210, ORUFI02G34660, ORUFI02G35190, ORUFI02G35890, ORUFI02G36300, ORUFI02G36970, ORUFI02G37570, ORUFI02G37870, ORUFI02G38030, ORUFI02G38620, ORUFI02G39030, ORUFI02G39530, ORUFI02G39610, ORUFI02G39620, ORUFI02G39730, ORUFI02G39780, ORUFI03G00490, ORUFI03G01060, ORUFI03G01140, ORUFI03G01370, ORUFI03G01640, ORUFI03G02040,
ORUFI03G02150, ORUFI03G02750, ORUFI03G03160, ORUFI03G03340, ORUFI03G03700, ORUFI03G04050, ORUFI03G04680, ORUFI03G05450, ORUFI03G05830, ORUFI03G06090, ORUFI03G06220, ORUFI03G06840, ORUFI03G07010, ORUFI03G07200, ORUFI03G07490, ORUFI03G07600, ORUFI03G07710, ORUFI03G08470, ORUFI03G08760, ORUFI03G08770, ORUFI03G09430, ORUFI03G10120, ORUFI03G10740, ORUFI03G10920, ORUFI03G11150,
ORUFI03G12210, ORUFI03G12410, ORUFI03G12700, ORUFI03G13110, ORUFI03G13130, ORUFI03G13830, ORUFI03G15150, ORUFI03G15480, ORUFI03G15990, ORUFI03G16250, ORUFI03G17290, ORUFI03G17340, ORUFI03G17360, ORUFI03G18000, ORUFI03G18010, ORUFI03G18080, ORUFI03G18410, ORUFI03G18570, ORUFI03G18630, ORUFI03G18790, ORUFI03G18850, ORUFI03G20330, ORUFI03G20590, ORUFI03G20730, ORUFI03G20830,
ORUFI03G21160, ORUFI03G21480, ORUFI03G21500, ORUFI03G21600, ORUFI03G21630, ORUFI03G22080, ORUFI03G22620, ORUFI03G22870, ORUFI03G23140, ORUFI03G23210, ORUFI03G23320, ORUFI03G25040, ORUFI03G25760, ORUFI03G25970, ORUFI03G26180, ORUFI03G26300, ORUFI03G27010, ORUFI03G27290, ORUFI03G27500, ORUFI03G27650, ORUFI03G27920, ORUFI03G28410, ORUFI03G28450, ORUFI03G28560, ORUFI03G29270,
ORUFI03G29820, ORUFI03G30230, ORUFI03G30960, ORUFI03G31070, ORUFI03G31300, ORUFI03G31330, ORUFI03G31410, ORUFI03G32780, ORUFI03G33400, ORUFI03G33410, ORUFI03G33940, ORUFI03G34340, ORUFI03G34980, ORUFI03G35170, ORUFI03G35590, ORUFI03G35600, ORUFI03G36150, ORUFI03G36160, ORUFI03G36650, ORUFI03G38610, ORUFI03G38790, ORUFI03G38920, ORUFI03G38980, ORUFI03G38990, ORUFI03G39010,
ORUFI03G39070, ORUFI03G39570, ORUFI03G39610, ORUFI03G39650, ORUFI03G39970, ORUFI03G40640, ORUFI03G41450, ORUFI03G42250, ORUFI03G42340, ORUFI03G42470, ORUFI03G42740, ORUFI03G42820, ORUFI03G43070, ORUFI03G43320, ORUFI03G43440, ORUFI04G00370, ORUFI04G00760, ORUFI04G01160, ORUFI04G01300, ORUFI04G01530, ORUFI04G03180, ORUFI04G03250, ORUFI04G03400, ORUFI04G03410, ORUFI04G03490,
ORUFI04G03690, ORUFI04G03900, ORUFI04G04220, ORUFI04G04280, ORUFI04G04460, ORUFI04G04760, ORUFI04G05310, ORUFI04G05540, ORUFI04G06200, ORUFI04G07100, ORUFI04G07430, ORUFI04G07450, ORUFI04G07500, ORUFI04G08550, ORUFI04G08560, ORUFI04G09070, ORUFI04G09400, ORUFI04G09730, ORUFI04G10170, ORUFI04G10250, ORUFI04G10520, ORUFI04G10890, ORUFI04G11040, ORUFI04G11110, ORUFI04G11210,
ORUFI04G11400, ORUFI04G12000, ORUFI04G12010, ORUFI04G12080, ORUFI04G12190, ORUFI04G12260, ORUFI04G12350, ORUFI04G14740, ORUFI04G16050, ORUFI04G16370, ORUFI04G16760, ORUFI04G16820, ORUFI04G17190, ORUFI04G17200, ORUFI04G17620, ORUFI04G18370, ORUFI04G18580, ORUFI04G18870, ORUFI04G18900, ORUFI04G19370, ORUFI04G19630, ORUFI04G19870, ORUFI04G20650, ORUFI04G20660, ORUFI04G20670,
ORUFI04G21040, ORUFI04G21080, ORUFI04G21440, ORUFI04G22270, ORUFI04G22450, ORUFI04G23490, ORUFI04G23730, ORUFI04G24160, ORUFI04G24280, ORUFI04G25090, ORUFI04G25240, ORUFI04G25760, ORUFI04G26270, ORUFI04G26440, ORUFI04G27010, ORUFI04G27060, ORUFI04G27070, ORUFI04G28400, ORUFI04G29370, ORUFI04G29550, ORUFI04G29900, ORUFI04G30020, ORUFI04G30800, ORUFI04G30910, ORUFI04G31160,
ORUFI04G31270, ORUFI05G00090, ORUFI05G00530, ORUFI05G00650, ORUFI05G00660, ORUFI05G00760, ORUFI05G00770, ORUFI05G00850, ORUFI05G00860, ORUFI05G01650, ORUFI05G02300, ORUFI05G02620, ORUFI05G02750, ORUFI05G02890, ORUFI05G02980, ORUFI05G04100, ORUFI05G04260, ORUFI05G04550, ORUFI05G04690, ORUFI05G05030, ORUFI05G05060, ORUFI05G05150, ORUFI05G05190, ORUFI05G05450, ORUFI05G05470,
ORUFI05G06640, ORUFI05G07240, ORUFI05G07600, ORUFI05G07760, ORUFI05G07970, ORUFI05G08080, ORUFI05G08940, ORUFI05G09060, ORUFI05G09740, ORUFI05G10250, ORUFI05G10320, ORUFI05G10540, ORUFI05G11220, ORUFI05G11620, ORUFI05G11770, ORUFI05G12400, ORUFI05G13240, ORUFI05G13420, ORUFI05G14450, ORUFI05G14470, ORUFI05G14580, ORUFI05G15100, ORUFI05G15240, ORUFI05G15450, ORUFI05G15510,
ORUFI05G15570, ORUFI05G15650, ORUFI05G15740, ORUFI05G15790, ORUFI05G15840, ORUFI05G15890, ORUFI05G16190, ORUFI05G16700, ORUFI05G17180, ORUFI05G17410, ORUFI05G17930, ORUFI05G18100, ORUFI05G18510, ORUFI05G18530, ORUFI05G19040, ORUFI05G20470, ORUFI05G20510, ORUFI05G20600, ORUFI05G20860, ORUFI05G22140, ORUFI05G22990, ORUFI05G23560, ORUFI05G24050, ORUFI05G24770, ORUFI05G25260,
ORUFI05G25490, ORUFI05G25520, ORUFI05G25540, ORUFI05G26230, ORUFI05G26980, ORUFI05G27530, ORUFI05G28360, ORUFI05G28480, ORUFI05G29020, ORUFI05G29200, ORUFI05G29270, ORUFI05G29300, ORUFI05G29470, ORUFI05G29650, ORUFI05G29900, ORUFI06G00150, ORUFI06G00210, ORUFI06G00920, ORUFI06G01670, ORUFI06G01860, ORUFI06G01870, ORUFI06G02020, ORUFI06G02300, ORUFI06G02320, ORUFI06G02390,
ORUFI06G03170, ORUFI06G03330, ORUFI06G03460, ORUFI06G03640, ORUFI06G03690, ORUFI06G04050, ORUFI06G04080, ORUFI06G04270, ORUFI06G04360, ORUFI06G04390, ORUFI06G04400, ORUFI06G04690, ORUFI06G04810, ORUFI06G04910, ORUFI06G05130, ORUFI06G05200, ORUFI06G05210, ORUFI06G05320, ORUFI06G05710, ORUFI06G05950, ORUFI06G07390, ORUFI06G08650, ORUFI06G10180, ORUFI06G11130, ORUFI06G11960,
ORUFI06G11990, ORUFI06G12360, ORUFI06G12620, ORUFI06G12970, ORUFI06G13220, ORUFI06G13370, ORUFI06G13500, ORUFI06G14020, ORUFI06G14380, ORUFI06G15070, ORUFI06G15740, ORUFI06G17240, ORUFI06G17430, ORUFI06G18130, ORUFI06G18350, ORUFI06G18390, ORUFI06G18680, ORUFI06G19560, ORUFI06G20430, ORUFI06G20790, ORUFI06G21580, ORUFI06G22580, ORUFI06G22670, ORUFI06G22960, ORUFI06G23310,
ORUFI06G23480, ORUFI06G23970, ORUFI06G24320, ORUFI06G24400, ORUFI06G24730, ORUFI06G24810, ORUFI06G24840, ORUFI06G24890, ORUFI06G25550, ORUFI06G25680, ORUFI06G25780, ORUFI06G27430, ORUFI06G27440, ORUFI06G27580, ORUFI06G27700, ORUFI06G28340, ORUFI06G28750, ORUFI06G29140, ORUFI06G29450, ORUFI06G30120, ORUFI07G01190, ORUFI07G01400, ORUFI07G01780, ORUFI07G02110, ORUFI07G02790,
ORUFI07G02930, ORUFI07G02990, ORUFI07G03430, ORUFI07G03490, ORUFI07G03920, ORUFI07G04480, ORUFI07G04750, ORUFI07G04810, ORUFI07G04830, ORUFI07G04950, ORUFI07G05480, ORUFI07G05610, ORUFI07G06050, ORUFI07G07140, ORUFI07G07150, ORUFI07G07220, ORUFI07G08180, ORUFI07G08320, ORUFI07G08370, ORUFI07G09390, ORUFI07G10100, ORUFI07G10730, ORUFI07G11060, ORUFI07G12050, ORUFI07G12550,
ORUFI07G13180, ORUFI07G13400, ORUFI07G13540, ORUFI07G14120, ORUFI07G14240, ORUFI07G15050, ORUFI07G15840, ORUFI07G15940, ORUFI07G15970, ORUFI07G17250, ORUFI07G17320, ORUFI07G17560, ORUFI07G17900, ORUFI07G18270, ORUFI07G18280, ORUFI07G18320, ORUFI07G18450, ORUFI07G18660, ORUFI07G18670, ORUFI07G18910, ORUFI07G19040, ORUFI07G19260, ORUFI07G19900, ORUFI07G20040, ORUFI07G20170,
ORUFI07G20300, ORUFI07G20560, ORUFI07G20720, ORUFI07G21110, ORUFI07G21520, ORUFI07G21630, ORUFI07G22120, ORUFI07G22520, ORUFI07G22620, ORUFI07G23010, ORUFI07G23590, ORUFI07G23810, ORUFI07G24490, ORUFI07G24620, ORUFI07G25130, ORUFI07G25180, ORUFI07G25300, ORUFI07G25690, ORUFI07G26520, ORUFI07G26730, ORUFI07G26910, ORUFI07G27420, ORUFI07G28170, ORUFI07G28330, ORUFI08G00090,
ORUFI08G01000, ORUFI08G01500, ORUFI08G01580, ORUFI08G01660, ORUFI08G01800, ORUFI08G02530, ORUFI08G02590, ORUFI08G02840, ORUFI08G03250, ORUFI08G03350, ORUFI08G03750, ORUFI08G03840, ORUFI08G03860, ORUFI08G03960, ORUFI08G04040, ORUFI08G04160, ORUFI08G04560, ORUFI08G04760, ORUFI08G04830, ORUFI08G04880, ORUFI08G05460, ORUFI08G05620, ORUFI08G05990, ORUFI08G06300, ORUFI08G06370,
ORUFI08G06490, ORUFI08G06700, ORUFI08G06790, ORUFI08G06920, ORUFI08G06970, ORUFI08G07530, ORUFI08G07650, ORUFI08G08400, ORUFI08G08650, ORUFI08G08820, ORUFI08G09320, ORUFI08G09470, ORUFI08G09650, ORUFI08G09960, ORUFI08G10230, ORUFI08G10910, ORUFI08G11120, ORUFI08G11870, ORUFI08G11940, ORUFI08G12380, ORUFI08G13020, ORUFI08G13950, ORUFI08G14200, ORUFI08G14260, ORUFI08G14590,
ORUFI08G15270, ORUFI08G15880, ORUFI08G16010, ORUFI08G16140, ORUFI08G16610, ORUFI08G16920, ORUFI08G17040, ORUFI08G17540, ORUFI08G17590, ORUFI08G18200, ORUFI08G21270, ORUFI08G21750, ORUFI08G22410, ORUFI08G23300, ORUFI08G23310, ORUFI08G23670, ORUFI08G24240, ORUFI08G24280, ORUFI08G24470, ORUFI08G25200, ORUFI08G25320, ORUFI08G25800, ORUFI08G25960, ORUFI09G00520, ORUFI09G00600,
ORUFI09G01100, ORUFI09G02230, ORUFI09G03600, ORUFI09G03980, ORUFI09G04650, ORUFI09G04930, ORUFI09G05150, ORUFI09G05550, ORUFI09G05820, ORUFI09G05970, ORUFI09G06060, ORUFI09G06170, ORUFI09G06420, ORUFI09G06860, ORUFI09G07850, ORUFI09G07930, ORUFI09G08830, ORUFI09G08960, ORUFI09G09120, ORUFI09G09340, ORUFI09G10270, ORUFI09G10390, ORUFI09G11120, ORUFI09G11130, ORUFI09G11480,
ORUFI09G11560, ORUFI09G11570, ORUFI09G11600, ORUFI09G11890, ORUFI09G11940, ORUFI09G12030, ORUFI09G12570, ORUFI09G12940, ORUFI09G14420, ORUFI09G15300, ORUFI09G15780, ORUFI09G16050, ORUFI09G16120, ORUFI09G16260, ORUFI09G16270, ORUFI09G17130, ORUFI09G17210, ORUFI09G17470, ORUFI09G17550, ORUFI09G17630, ORUFI09G17680, ORUFI09G17910, ORUFI09G18910, ORUFI09G19620, ORUFI09G19670,
ORUFI09G20190, ORUFI09G20630, ORUFI09G21090, ORUFI09G21800, ORUFI09G21870, ORUFI10G00020, ORUFI10G00050, ORUFI10G00200, ORUFI10G00260, ORUFI10G00580, ORUFI10G01100, ORUFI10G01370, ORUFI10G02590, ORUFI10G03000, ORUFI10G03280, ORUFI10G03780, ORUFI10G05780, ORUFI10G06080, ORUFI10G06100, ORUFI10G06230, ORUFI10G06430, ORUFI10G06500, ORUFI10G07780, ORUFI10G08740, ORUFI10G08980,
ORUFI10G09110, ORUFI10G09130, ORUFI10G09410, ORUFI10G09500, ORUFI10G09640, ORUFI10G09670, ORUFI10G10110, ORUFI10G10320, ORUFI10G10330, ORUFI10G10520, ORUFI10G10720, ORUFI10G10820, ORUFI10G10880, ORUFI10G11610, ORUFI10G11890, ORUFI10G12340, ORUFI10G12350, ORUFI10G12710, ORUFI10G13310, ORUFI10G13330, ORUFI10G13570, ORUFI10G13880, ORUFI10G14290, ORUFI10G14420, ORUFI10G15860,
ORUFI10G16280, ORUFI10G17510, ORUFI10G17690, ORUFI10G17730, ORUFI10G17810, ORUFI10G18030, ORUFI10G18330, ORUFI10G18340, ORUFI10G18350, ORUFI10G18520, ORUFI10G18710, ORUFI10G18720, ORUFI10G19090, ORUFI10G19140, ORUFI10G19160, ORUFI10G19260, ORUFI10G19550, ORUFI10G19750, ORUFI10G19760, ORUFI10G20070, ORUFI10G20240, ORUFI10G20390, ORUFI10G20750, ORUFI10G20780, ORUFI10G21030,
ORUFI10G21040, ORUFI11G00980, ORUFI11G01270, ORUFI11G01450, ORUFI11G01480, ORUFI11G01680, ORUFI11G01790, ORUFI11G01930, ORUFI11G02570, ORUFI11G02660, ORUFI11G02940, ORUFI11G02950, ORUFI11G03080, ORUFI11G03190, ORUFI11G03630, ORUFI11G04010, ORUFI11G04210, ORUFI11G04330, ORUFI11G04380, ORUFI11G04400, ORUFI11G04450, ORUFI11G04740, ORUFI11G04950, ORUFI11G05240, ORUFI11G06630,
ORUFI11G06900, ORUFI11G07370, ORUFI11G07930, ORUFI11G08340, ORUFI11G08690, ORUFI11G08970, ORUFI11G09200, ORUFI11G09530, ORUFI11G09620, ORUFI11G09740, ORUFI11G10160, ORUFI11G10440, ORUFI11G10500, ORUFI11G11190, ORUFI11G11400, ORUFI11G11970, ORUFI11G12830, ORUFI11G12950, ORUFI11G13630, ORUFI11G14330, ORUFI11G14490, ORUFI11G14640, ORUFI11G14670, ORUFI11G14690, ORUFI11G15430,
ORUFI11G16200, ORUFI11G16210, ORUFI11G16390, ORUFI11G17050, ORUFI11G17560, ORUFI11G17840, ORUFI11G17940, ORUFI11G18020, ORUFI11G18620, ORUFI11G19050, ORUFI11G19200, ORUFI11G19310, ORUFI11G19580, ORUFI11G19900, ORUFI11G20670, ORUFI11G20980, ORUFI11G21810, ORUFI11G21820, ORUFI11G22080, ORUFI11G23330, ORUFI11G23340, ORUFI11G23430, ORUFI11G23530, ORUFI11G23830, ORUFI11G23840,
ORUFI11G24140, ORUFI12G00100, ORUFI12G00560, ORUFI12G00780, ORUFI12G00800, ORUFI12G00840, ORUFI12G01090, ORUFI12G01250, ORUFI12G01480, ORUFI12G01510, ORUFI12G01570, ORUFI12G01880, ORUFI12G02620, ORUFI12G02900, ORUFI12G03170, ORUFI12G03340, ORUFI12G03950, ORUFI12G04000, ORUFI12G04110, ORUFI12G04150, ORUFI12G04850, ORUFI12G04910, ORUFI12G04930, ORUFI12G05180, ORUFI12G05220,
ORUFI12G05310, ORUFI12G05320, ORUFI12G05340, ORUFI12G06140, ORUFI12G06150, ORUFI12G06160, ORUFI12G06190, ORUFI12G06770, ORUFI12G06780, ORUFI12G06920, ORUFI12G07480, ORUFI12G07820, ORUFI12G07880, ORUFI12G07890, ORUFI12G07960, ORUFI12G08160, ORUFI12G08280, ORUFI12G08550, ORUFI12G08710, ORUFI12G09030, ORUFI12G09240, ORUFI12G10450, ORUFI12G10860, ORUFI12G10880, ORUFI12G11050,
ORUFI12G13200, ORUFI12G13250, ORUFI12G13440, ORUFI12G13750, ORUFI12G13770, ORUFI12G14030, ORUFI12G14140, ORUFI12G14150, ORUFI12G14410, ORUFI12G14430, ORUFI12G14460, ORUFI12G15060, ORUFI12G15540, ORUFI12G15970, ORUFI12G16020, ORUFI12G16100, ORUFI12G17280, ORUFI12G17410, ORUFI12G17570, ORUFI12G17660, ORUFI12G17840, ORUFI12G17980, ORUFI12G18220, ORUFI12G18510, ORUFI12G18570,
ORUFI12G18900, ORUFI12G18990, ORUFI12G19000, ORUFI12G19240, ORUFI12G19600, ORUFI12G19680, ORUFI12G20160, ORUFI12G21000, ORUFI12G21030, ORUFI12G21350, ORUFI12G21760, ORUFI12G21830, ORUFI12G22250, ORUFI12G22290, ORUFI12G22300, ORUFI12G22320, ORUFI12G22480, ORUFI12G22490
